RNA biosynthesis > transcriptional regulation > C2C2 transcription factor superfamily > transcription factor (DOF)
Elaeis guineensis, MapMan bin assignment (PLAZA 5.0)

Identifier: 15.5.1.5
Parent bin: RNA biosynthesis > transcriptional regulation > C2C2 transcription factor superfamily

Genes assigned to this bin (41):
- p5.00_sc00002_p0327
- p5.00_sc00003_p0048
- p5.00_sc00003_p0144
- p5.00_sc00003_p0145
- p5.00_sc00003_p0402
- p5.00_sc00007_p0182
- p5.00_sc00015_p0105
- p5.00_sc00016_p0157
- p5.00_sc00017_p0115
- p5.00_sc00018_p0137
- p5.00_sc00030_p0006
- p5.00_sc00030_p0014
- p5.00_sc00033_p0174
- p5.00_sc00035_p0093
- p5.00_sc00036_p0010
- p5.00_sc00036_p0175
- p5.00_sc00038_p0042
- p5.00_sc00043_p0022
- p5.00_sc00054_p0133
- p5.00_sc00063_p0018
- p5.00_sc00065_p0077
- p5.00_sc00069_p0085
- p5.00_sc00080_p0075
- p5.00_sc00087_p0060
- p5.00_sc00099_p0058
- p5.00_sc00103_p0117
- p5.00_sc00111_p0010
- p5.00_sc00121_p0085
- p5.00_sc00149_p0016
- p5.00_sc00153_p0016
- p5.00_sc00153_p0017
- p5.00_sc00182_p0012
- p5.00_sc00194_p0017
- p5.00_sc00200_p0002
- p5.00_sc00450_p0005
- p5.00_sc00665_p0005
- p5.00_sc00844_p0001
- p5.00_sc01241_p0001
- p5.00_sc02229_p0002
- p5.00_sc02229_p0003
- p5.00_sc02331_p0001
